One subsystem of Roseitalea-porphyridii (paromita98/RECONSTRUCTION-OF-GENOME-SCALE-METABOLIC-MODEL), a genome-scale metabolic model of Roseitalea porphyridii: 25 reactions and 10 genes.

reaction | equation | compartment | EC | gene rule | PMID
(3R)-3-Hydroxypalmitoyl-[acyl-carrier-protein]:NADP+ oxidoreductase | NADP + R-3-hydroxypalmitoyl-acyl-carrierprotein- ⇌ H+ + NADPH + 3-oxohexadecanoyl-acp | cytosol | 1.1.1.100 | NZ_CP036532_1_1338063_1338797 or NZ_CP036532_1_441983_443503 or NZ_CP036532_1_918124_916592 | -
(3R)-3-Hydroxyhexanoyl-[acyl-carrier-protein]:NADP+ oxidoreductase | NADP + D-3-Hydroxyhexanoyl-[acp] ⇌ H+ + NADPH + 3-Oxohexanoyl-[acp] | cytosol | 1.1.1.100 | NZ_CP036532_1_1338063_1338797 or NZ_CP036532_1_441983_443503 or NZ_CP036532_1_918124_916592 | -
(3R)-3-Hydroxybutanoyl-[acyl-carrier protein]:NADP+ oxidoreductase | NADP + (R)-3-Hydroxybutanoyl-[acyl-carrier protein] ⇌ H+ + NADPH + Acetoacetyl-ACP | cytosol | 1.1.1.100 | NZ_CP036532_1_1338063_1338797 or NZ_CP036532_1_441983_443503 or NZ_CP036532_1_918124_916592 | -
(3R)-3-Hydroxydodecanoyl-[acyl-carrier-protein]:NADP+ oxidoreductase | NADP + D-3-Hydroxydodecanoyl-[acp] ⇌ H+ + NADPH + 3-oxododecanoyl-acp | cytosol | 1.1.1.100 | NZ_CP036532_1_1338063_1338797 or NZ_CP036532_1_441983_443503 or NZ_CP036532_1_918124_916592 | -
(3R)-3-Hydroxyoctanoyl-[acyl-carrier-protein]:NADP+ oxidoreductase | NADP + (R)-3-Hydroxyoctanoyl-[acyl-carrier protein] ⇌ H+ + NADPH + 3-oxooctanoyl-acp | cytosol | 1.1.1.100 | NZ_CP036532_1_1338063_1338797 or NZ_CP036532_1_441983_443503 or NZ_CP036532_1_918124_916592 | -
(3R)-3-Hydroxytetradecanoyl-[acyl-carrier-protein]:NADP+ oxidoreductase | NADP + HMA ⇌ H+ + NADPH + 3-oxotetradecanoyl-acp | cytosol | 1.1.1.100 | NZ_CP036532_1_1338063_1338797 or NZ_CP036532_1_441983_443503 or NZ_CP036532_1_918124_916592 | -
Octanoyl-[acyl-carrier protein]:malonyl-[acyl-carrier-protein] C-acyltransferase (decarboxylating) | H+ + Octanoyl-ACP + Malonyl-acyl-carrierprotein- → CO2 + 3-oxodecanoyl-acp + ACP | cytosol | 2.3.1.179, 2.3.1.41 | NZ_CP036532_1_1339208_1340461 or NZ_CP036532_1_139637_140842 or NZ_CP036532_1_1434014_1434982 or NZ_CP036532_1_2526525_2527781 or NZ_CP036532_1_441983_443503 or NZ_CP036532_1_683691_682477 or NZ_CP036532_1_918124_916592 | -
(3R)-3-Hydroxydecanoyl-[acyl-carrier-protein]:NADP+ oxidoreductase | H+ + NADPH + 3-oxodecanoyl-acp → NADP + (R)-3-Hydroxydecanoyl-[acyl-carrier protein] | cytosol | 1.1.1.100 | NZ_CP036532_1_1338063_1338797 or NZ_CP036532_1_441983_443503 or NZ_CP036532_1_918124_916592 | -
Tetradecanoyl-[acyl-carrier protein]:malonyl-[acyl-carrier-protein] C-acyltransferase (decarboxylating) | H+ + Myristoyl-ACP + Malonyl-acyl-carrierprotein- → CO2 + 3-oxohexadecanoyl-acp + ACP | cytosol | 2.3.1.179, 2.3.1.41 | NZ_CP036532_1_1339208_1340461 or NZ_CP036532_1_139637_140842 or NZ_CP036532_1_1434014_1434982 or NZ_CP036532_1_2526525_2527781 or NZ_CP036532_1_441983_443503 or NZ_CP036532_1_683691_682477 or NZ_CP036532_1_918124_916592 | -
dodecanoyl-[acyl-carrier-protein]:malonyl-[acyl-carrier-protein] C-acyltransferase (decarboxylating) | H+ + Dodecanoyl-ACP + Malonyl-acyl-carrierprotein- → CO2 + 3-oxotetradecanoyl-acp + ACP | cytosol | 2.3.1.179, 2.3.1.41 | NZ_CP036532_1_1339208_1340461 or NZ_CP036532_1_139637_140842 or NZ_CP036532_1_1434014_1434982 or NZ_CP036532_1_2526525_2527781 or NZ_CP036532_1_441983_443503 or NZ_CP036532_1_683691_682477 or NZ_CP036532_1_918124_916592 | -
butyryl-[acyl-carrier protein]:malonyl-[acyl-carrier-protein] C-acyltransferase (decarboxylating) | H+ + Butyryl-ACP + Malonyl-acyl-carrierprotein- → CO2 + 3-Oxohexanoyl-[acp] + ACP | cytosol | 2.3.1.179, 2.3.1.41 | NZ_CP036532_1_1339208_1340461 or NZ_CP036532_1_139637_140842 or NZ_CP036532_1_1434014_1434982 or NZ_CP036532_1_2526525_2527781 or NZ_CP036532_1_441983_443503 or NZ_CP036532_1_683691_682477 or NZ_CP036532_1_918124_916592 | -
Acyl-[acyl-carrier-protein]:malonyl-[acyl-carrier-protein] C-acyltransferase (decarboxylating) | H+ + Malonyl-acyl-carrierprotein- + Acetyl-ACP → CO2 + Acetoacetyl-ACP + ACP | cytosol | 2.3.1.179, 2.3.1.41 | NZ_CP036532_1_1339208_1340461 or NZ_CP036532_1_139637_140842 or NZ_CP036532_1_1434014_1434982 or NZ_CP036532_1_2526525_2527781 or NZ_CP036532_1_441983_443503 or NZ_CP036532_1_683691_682477 or NZ_CP036532_1_918124_916592 | -
Decanoyl-[acyl-carrier protein]:malonyl-[acyl-carrier-protein] C-acyltransferase (decarboxylating) | H+ + Decanoyl-ACP + Malonyl-acyl-carrierprotein- → CO2 + 3-oxododecanoyl-acp + ACP | cytosol | 2.3.1.179, 2.3.1.41 | NZ_CP036532_1_1339208_1340461 or NZ_CP036532_1_139637_140842 or NZ_CP036532_1_1434014_1434982 or NZ_CP036532_1_2526525_2527781 or NZ_CP036532_1_441983_443503 or NZ_CP036532_1_683691_682477 or NZ_CP036532_1_918124_916592 | -
hexanoyl-[acyl-carrier protein]:malonyl-[acyl-carrier-protein] C-acyltransferase (decarboxylating) | H+ + Hexanoyl-ACP + Malonyl-acyl-carrierprotein- → CO2 + 3-oxooctanoyl-acp + ACP | cytosol | 2.3.1.179, 2.3.1.41 | NZ_CP036532_1_1339208_1340461 or NZ_CP036532_1_139637_140842 or NZ_CP036532_1_1434014_1434982 or NZ_CP036532_1_2526525_2527781 or NZ_CP036532_1_441983_443503 or NZ_CP036532_1_683691_682477 or NZ_CP036532_1_918124_916592 | -
Dodecanoyl-[acyl-carrier-protein] hydrolase | H2O + Dodecanoyl-ACP → H+ + ACP + ddca | cytosol | 3.1.2.21 | NZ_CP036532_1_2256514_2254118 or NZ_CP036532_1_2466249_2468465 | -
3-oxoacyl-[acyl-carrier-protein] reductase (n-C12:1) | H+ + NADPH + 3-oxo-cis-dodec-5-enoyl-[acyl-carrier protein] ⇌ NADP + (R)-3-hydroxy-cis-dodec-5-enoyl-[acyl-carrier protein] | cytosol | 1.1.1.100 | NZ_CP036532_1_1338063_1338797 | -
3-oxoacyl-[acyl-carrier-protein] reductase (n-C14:1) | H+ + NADPH + 3-oxo-cis-myristol-7-eoyl-[acyl-carrier protein] ⇌ NADP + (R)-3-hydroxy-cis-myristol-7-eoyl-[acyl-carrier protein] | cytosol | 1.1.1.100 | NZ_CP036532_1_1338063_1338797 | -
3-oxoacyl-[acyl-carrier-protein] reductase (n-C16:1) | H+ + NADPH + 3-oxo-cis-palm-9-eoyl-[acyl-carrier protein] ⇌ NADP + (R)-3-hydroxy-cis-palm-9-eoyl-[acyl-carrier protein] | cytosol | 1.1.1.100 | NZ_CP036532_1_1338063_1338797 | -
3-oxoacyl-[acyl-carrier-protein] reductase (n-C18:0) | H+ + NADPH + 3-Oxooctadecanoyl-[acyl-carrier protein] ⇌ NADP + R-3-Hydroxyoctadecanoyl-acyl-carrierprotein- | cytosol | 1.1.1.100 | NZ_CP036532_1_1338063_1338797 | -
3-oxoacyl-[acyl-carrier-protein] reductase (n-C18:1) | H+ + NADPH + 3-oxo-cis-vacc-11-enoyl-[acyl-carrier protein] ⇌ NADP + (R)-3-hydroxy-cis-vacc-11-enoyl-[acyl-carrier protein] | cytosol | 1.1.1.100 | NZ_CP036532_1_1338063_1338797 | -
fatty-acyl-ACP hydrolase | H2O + Decanoyl-ACP → H+ + ACP + Decanoate | cytosol | 3.1.2.14 | - | -
fatty-acyl-ACP hydrolase | H2O + Myristoyl-ACP → H+ + ACP + Myristic acid | cytosol | 3.1.2.14 | - | -
fatty-acyl-ACP hydrolase | H2O + Octanoyl-ACP → H+ + ACP + octanoate | cytosol | 3.1.2.14 | - | -
fatty-acyl-ACP hydrolase | H2O + Octadecanoyl-ACP → H+ + ACP + ocdca | cytosol | 3.1.2.14 | - | -
RXN-9548 | H2O + Stearoyl-[acyl-carrier protein] → H+ + ACP + ocdca | cytosol | 3.1.2.14 | - | -

Subsystem: petroselinate biosynthesis